FMN biosynthesis in Faecalibacter macacae

Class: Cofactor biosynthesis. Proteins placed by automatic annotation (unreviewed entries).

Sub-pathway: FMN from riboflavin (ATP route)
Step 1 of 1: riboflavin kinase (EC 2.7.1.26); FAD synthase (EC 2.7.7.2). Genes: EAH69_12290 (A0A3L9M132)
  riboflavin + ATP = FMN + ADP + H(+) [RHEA:14357]
  FMN + ATP + H(+) = FAD + diphosphate [RHEA:17237]
